EMBL GEMs Borrelia hispanica CRI: genome-scale metabolic model of Borrelia hispanica CRI
Built automatically with CarveMe from the RefSeq genome (Machado et al. 2018, PMID 30192979).

The model has 625 reactions, 518 metabolites and 164 genes. Metabolites by compartment: cytosol 341, extracellular space 96, periplasm 81.
The model file names no subsystems; reactions are grouped by the subsystem or pathway that their identifiers have in BiGG, VMH, KEGG or MetaCyc, so a group may be only a fragment of its pathway.

Subsystems (reactions, genes):
- Exchange and demand reactions: 96, 0
- Nucleotide Salvage Pathway: 49, 21
- Transport: 41, 14
- Cofactor and Prosthetic Group Biosynthesis: 38, 19
- Transport, Inner Membrane: 37, 8
- Transport, Outer Membrane Porin: 34, 0
- Glycerophospholipid metabolism: 32, 4
- Transport, extracellular: 31, 8
- Murein Recycling: 28, 15
- Alternate Carbon Metabolism: 28, 17
- Membrane Lipid Metabolism: 25, 2
- Cell Envelope Biosynthesis: 19, 14
- Glycolysis / Gluconeogenesis: 16, 11
- Inorganic Ion Transport and Metabolism: 13, 3
- Purine and Pyrimidine Biosynthesis: 11, 5
- Murein Biosynthesis: 11, 4
- Reactions with no subsystem: 9, 4
- Pentose phosphate pathway: 9, 6
- Methionine Metabolism: 8, 4
- Cysteine Metabolism: 6, 4
- Folate Metabolism: 6, 2
- Sterol Biosynthesis: 6, 2
- Threonine and Lysine Metabolism: 4, 1
- Pyrimidine metabolism: 4, 3
- Transport, Outer Membrane: 2, 0
- Pyruvate metabolism: 2, 2
- Nucleotide Metabolism: 2, 2
- Alanine and Aspartate Metabolism: 2, 1
- Arginine and proline metabolism: 2, 2
- Aromatic Compound degradation: 2, 0
- Starch and sucrose metabolism: 2, 2
- Purine metabolism: 2, 2
- Fatty Acid Metabolism: 2, 0
- Glycine and Serine Metabolism: 2, 1
- Glyoxylate and dicarboxylate metabolism: 2, 2
- Sugar Metabolism: 2, 0
- Vitamins and Cofactor Biosynthesis: 2, 1
- Biomass and maintenance functions: 2, 3
- Sulfur metabolism: 2, 0
- Glycine, serine, alanine, and threonine metabolism: 2, 1
- Tyrosine, Tryptophan, and Phenylalanine Metabolism: 2, 0
- Aromatic Compounds Degradation, B Ketoadipate pathway: 1, 0
- Benzoate degradation: 1, 1
- Aminosugars metabolism: 1, 0
- Pyruvate Met: 1, 1
- Nucleotides and nucleic acids: 1, 1
- Nucleotides: 1, 1
- IMP Biosynthesis: 1, 0
- Ubiquinone Biosynthesis: 1, 0
- Urea cycle/amino group metabolism: 1, 0
- ARG transport: 1, 0
- Nitrogen metabolism: 1, 1
- Cellulose Metabolism: 1, 0
- Secondary transporters: 1, 0
- Other Amino Acid Metabolism: 1, 1
- Fatty acid activation: 1, 2
- Central Metabolism: 1, 1
- Galactose metabolism: 1, 0
- DGLU transport: 1, 0
- Butanoate metabolism: 1, 0
- NAD Metabolism: 1, 1
- Nicotinate and nicotinamide metabolism: 1, 1
- Photorespiration/Glyoxylate Degredation: 1, 0
- Folate biosynthesis: 1, 0
- Amino Acid Metabolism: 1, 0
- Respiration: 1, 0
- Histidine metabolism: 1, 1
- Pentose and glucuronate interconversions: 1, 0
- Citric Acid Cycle: 1, 0
- Thiamine metabolism: 1, 0
- Oxidative Phosphorylation: 1, 1

Biomass reaction Biomass reaction: 0.000215957 10-Formyltetrahydrofolate + 0.497466 L-Alanine + 0.000215957 S-Adenosyl-L-methionine + 0.286451 L-Arginine + 0.233442 L-Asparagine + 0.233442 L-Aspartate + 52.4155 ATP + 0.00504062 Calcium + 0.00504062 Chloride + 0.000557809 Coenzyme A + 9.68419e-05 Co2+ + 0.129292 CTP + 0.000686609 Cu2+ + 0.0886878 L-Cysteine + 0.0253397 DATP + 0.0261638 DCTP + 0.0261638 DGTP + 0.0253397 DTTP + 0.000215957 Flavin adenine dinucleotide oxidized + 0.00650293 Fe2+ + 0.00756142 Fe3+ + 0.254849 L-Glutamine + 0.254849 L-Glutamate + 0.59329 Glycine + 0.208303 GTP + 47.0666 H2O + 0.0917461 L-Histidine + 0.281354 L-Isoleucine + 0.189029 Potassium + 0.436303 L-Leucine + 0.332324 L-Lysine + 0.148832 L-Methionine + 0.00840103 Magnesium + 0.000215957 5,10-Methylenetetrahydrofolate + 0.000669178 Mn2+ + 9.68419e-05 Menaquinol 8 + 0.00177318 Nicotinamide adenine dinucleotide + 0.000432883 Nicotinamide adenine dinucleotide phosphate + 0.179414 L-Phenylalanine + 0.214074 L-Proline + 0.000215957 Pyridoxal 5'-phosphate + 0.000215957 Riboflavin + 0.208977 L-Serine + 0.004201 Sulfate + 0.000215957 5,6,7,8-Tetrahydrofolate + 0.000215957 Thiamine diphosphate + 0.245675 L-Threonine + 0.0550478 L-Tryptophan + 0.133541 L-Tyrosine + 0.0968419 Undecaprenyl-diphospho-N-acetylmuramoyl-(N-acetylglucosamine)-L-ala-D-glu-meso-2,6-diaminopimeloyl-D-ala-D-ala + 0.139553 UTP + 0.409798 L-Valine + 0.000330231 Zinc => 52.2462 ADP + 52.2462 H+ + 52.242 Phosphate + 0.749462 Diphosphate